Organism: Rhodobacter viridis. Proteins placed by automatic annotation (unreviewed entries).

Member: enoyl-[acyl-carrier-protein] reductase (NADH) (EC 1.3.1.9). Genes: C8J30_107133 (A0A318TXY7), C8J30_101100 (A0A318U2M8)
  a 2,3-saturated acyl-[ACP] + NAD(+) = a (2E)-enoyl-[ACP] + NADH + H(+) [RHEA:10240]
Member: beta-ketoacyl-[acyl-carrier-protein] synthase III (EC 2.3.1.180). Genes: fabH (C8J30_101526, A0A318UB17)
  malonyl-[ACP] + acetyl-CoA + H(+) = 3-oxobutanoyl-[ACP] + CO2 + CoA [RHEA:12080]
Member: 3-hydroxyacyl-[acyl-carrier-protein] dehydratase (EC 4.2.1.59). Genes: C8J30_107131 (A0A318TYB9)
  a (3R)-hydroxyacyl-[ACP] = a (2E)-enoyl-[ACP] + H2O [RHEA:13097]
Member: 3-oxoacyl-[acyl-carrier-protein] reductase (EC 1.1.1.100). Genes: C8J30_101630 (A0A318U3U5)
  a (3R)-hydroxyacyl-[ACP] + NADP(+) = a 3-oxoacyl-[ACP] + NADPH + H(+) [RHEA:17397]
Member: beta-ketoacyl-[acyl-carrier-protein] synthase I (EC 2.3.1.41); beta-ketoacyl-[acyl-carrier-protein] synthase II (EC 2.3.1.179). Genes: C8J30_101626 (A0A318U3Z8)
  a fatty acyl-[ACP] + malonyl-[ACP] + H(+) = a 3-oxoacyl-[ACP] + holo-[ACP] + CO2 [RHEA:22836]
  (9Z)-hexadecenoyl-[ACP] + malonyl-[ACP] + H(+) = 3-oxo-(11Z)-octadecenoyl-[ACP] + holo-[ACP] + CO2 [RHEA:55040]
Other members. Genes: C8J30_11220 (A0A318TVB6), acpP (C8J30_101629, A0A318UBB7)

Pathway: fatty acid biosynthesis (lipid metabolism) in Rhodobacter viridis.
